Oxidative phosphorylation in Pieris macdunnoughi

Class: Energy metabolism. Proteins placed by automatic annotation (unreviewed entries).

Other members. Genes: PMACD_LOCUS5528 (A0A821QZQ6), PMACD_LOCUS7991 (A0A821SWX2), PMACD_LOCUS8950 (A0A821TE37), PMACD_LOCUS8948 (A0A821TES6), PMACD_LOCUS12869 (A0A821W6S3), PMACD_LOCUS13963 (A0A821WTM3)
